Fatty acid degradation - Ochrobactrum sp. MT180101
KEGG pathway ocr00071
Organism: Ochrobactrum sp. MT180101 (Prokaryotes > Bacteria > Alphaproteobacteria > Ochrobactrum)
Derived from the reference map by orthology, which does not show that the pathway is active here.
Class: Metabolism > Lipid metabolism

beta-Oxidation (module M00087, complete in this genome)
(1) Palmitoyl-CoA => trans-Hexadec-2-enoyl-CoA. Palmitoyl-CoA + FAD <=> trans-Hexadec-2-enoyl-CoA + FADH2 (R01279, EC 1.3.8.7). Catalysed by acyl-CoA dehydrogenase: HGK82_08655.
(2) trans-Hexadec-2-enoyl-CoA <=> (S)-3-Hydroxyhexadecanoyl-CoA. (S)-3-Hydroxyhexadecanoyl-CoA <=> trans-Hexadec-2-enoyl-CoA + H2O (R04738, EC 4.2.1.17). Catalysed by enoyl-CoA hydratase: HGK82_12405; 3-hydroxyacyl-CoA dehydrogenase / enoyl-CoA hydratase / 3-hydroxybutyryl-CoA epimerase: HGK82_22905.
(3) (S)-3-Hydroxyhexadecanoyl-CoA <=> 3-Oxopalmitoyl-CoA. (S)-3-Hydroxyhexadecanoyl-CoA + NAD+ <=> 3-Oxopalmitoyl-CoA + NADH + H+ (R04737, EC 1.1.1.35). Catalysed by 3-hydroxyacyl-CoA dehydrogenase / enoyl-CoA hydratase / 3-hydroxybutyryl-CoA epimerase: HGK82_22905; 3-hydroxyacyl-CoA dehydrogenase: HGK82_22850, HGK82_24225.
(4) 3-Oxopalmitoyl-CoA <=> Tetradecanoyl-CoA + Acetyl-CoA. Tetradecanoyl-CoA + Acetyl-CoA <=> CoA + 3-Oxopalmitoyl-CoA (R03991, EC 2.3.1.16). Catalysed by acetyl-CoA acyltransferase: HGK82_23000.
(5) Tetradecanoyl-CoA => trans-Tetradec-2-enoyl-CoA. Tetradecanoyl-CoA + FAD <=> trans-Tetradec-2-enoyl-CoA + FADH2 (R03990, EC 1.3.8.7). Catalysed by acyl-CoA dehydrogenase: HGK82_08655.
(6) trans-Tetradec-2-enoyl-CoA <=> (S)-3-Hydroxytetradecanoyl-CoA. (S)-3-Hydroxytetradecanoyl-CoA <=> trans-Tetradec-2-enoyl-CoA + H2O (R04740, EC 4.2.1.17). Catalysed by enoyl-CoA hydratase: HGK82_12405; 3-hydroxyacyl-CoA dehydrogenase / enoyl-CoA hydratase / 3-hydroxybutyryl-CoA epimerase: HGK82_22905.
(7) (S)-3-Hydroxytetradecanoyl-CoA <=> 3-Oxotetradecanoyl-CoA. (S)-3-Hydroxytetradecanoyl-CoA + NAD+ <=> 3-Oxotetradecanoyl-CoA + NADH (R04739, EC 1.1.1.35). Catalysed by 3-hydroxyacyl-CoA dehydrogenase / enoyl-CoA hydratase / 3-hydroxybutyryl-CoA epimerase: HGK82_22905; 3-hydroxyacyl-CoA dehydrogenase: HGK82_22850, HGK82_24225.
(8) 3-Oxotetradecanoyl-CoA <=> Lauroyl-CoA + Acetyl-CoA. Lauroyl-CoA + Acetyl-CoA <=> CoA + 3-Oxotetradecanoyl-CoA (R03858, EC 2.3.1.16). Catalysed by acetyl-CoA acyltransferase: HGK82_23000.
(9) Lauroyl-CoA => 2-trans-Dodecenoyl-CoA. Lauroyl-CoA + FAD <=> 2-trans-Dodecenoyl-CoA + FADH2 (R03857, EC 1.3.8.7). Catalysed by acyl-CoA dehydrogenase: HGK82_08655.
(10) 2-trans-Dodecenoyl-CoA <=> (S)-3-Hydroxydodecanoyl-CoA. (S)-3-Hydroxydodecanoyl-CoA <=> 2-trans-Dodecenoyl-CoA + H2O (R04170, EC 4.2.1.17). Catalysed by enoyl-CoA hydratase: HGK82_12405; 3-hydroxyacyl-CoA dehydrogenase / enoyl-CoA hydratase / 3-hydroxybutyryl-CoA epimerase: HGK82_22905.
(11) (S)-3-Hydroxydodecanoyl-CoA <=> 3-Oxododecanoyl-CoA. (S)-3-Hydroxydodecanoyl-CoA + NAD+ <=> 3-Oxododecanoyl-CoA + NADH + H+ (R04741, EC 1.1.1.35). Catalysed by 3-hydroxyacyl-CoA dehydrogenase / enoyl-CoA hydratase / 3-hydroxybutyryl-CoA epimerase: HGK82_22905; 3-hydroxyacyl-CoA dehydrogenase: HGK82_22850, HGK82_24225.
(12) 3-Oxododecanoyl-CoA <=> Decanoyl-CoA + Acetyl-CoA. Decanoyl-CoA + Acetyl-CoA <=> CoA + 3-Oxododecanoyl-CoA (R04742, EC 2.3.1.16). Catalysed by acetyl-CoA acyltransferase: HGK82_23000.
(13) Decanoyl-CoA => trans-Dec-2-enoyl-CoA. Decanoyl-CoA + FAD <=> trans-Dec-2-enoyl-CoA + FADH2 (R04754, EC 1.3.8.7). Catalysed by acyl-CoA dehydrogenase: HGK82_08655.
(14) trans-Dec-2-enoyl-CoA <=> (S)-Hydroxydecanoyl-CoA. (S)-Hydroxydecanoyl-CoA <=> trans-Dec-2-enoyl-CoA + H2O (R04744, EC 4.2.1.17). Catalysed by enoyl-CoA hydratase: HGK82_12405; 3-hydroxyacyl-CoA dehydrogenase / enoyl-CoA hydratase / 3-hydroxybutyryl-CoA epimerase: HGK82_22905.
(15) (S)-Hydroxydecanoyl-CoA <=> 3-Oxodecanoyl-CoA. (S)-Hydroxydecanoyl-CoA + NAD+ <=> 3-Oxodecanoyl-CoA + NADH + H+ (R04743, EC 1.1.1.35). Catalysed by 3-hydroxyacyl-CoA dehydrogenase: HGK82_22850, HGK82_24225.
(16) 3-Oxodecanoyl-CoA <=> Octanoyl-CoA + Acetyl-CoA. Octanoyl-CoA + Acetyl-CoA <=> CoA + 3-Oxodecanoyl-CoA (R03778, EC 2.3.1.16). Catalysed by acetyl-CoA acyltransferase: HGK82_23000.
(17) Octanoyl-CoA => trans-Oct-2-enoyl-CoA. Octanoyl-CoA + FAD <=> trans-Oct-2-enoyl-CoA + FADH2 (R03777, EC 1.3.8.7). Catalysed by acyl-CoA dehydrogenase: HGK82_08655.
(18) trans-Oct-2-enoyl-CoA <=> (S)-3-Hydroxyoctanoyl-CoA. (S)-3-Hydroxyoctanoyl-CoA <=> trans-Oct-2-enoyl-CoA + H2O (R04746, EC 4.2.1.17). Catalysed by enoyl-CoA hydratase: HGK82_12405; 3-hydroxyacyl-CoA dehydrogenase / enoyl-CoA hydratase / 3-hydroxybutyryl-CoA epimerase: HGK82_22905.
(19) (S)-3-Hydroxyoctanoyl-CoA <=> 3-Oxooctanoyl-CoA. (S)-3-Hydroxyoctanoyl-CoA + NAD+ <=> 3-Oxooctanoyl-CoA + NADH + H+ (R04745, EC 1.1.1.35). Catalysed by 3-hydroxyacyl-CoA dehydrogenase / enoyl-CoA hydratase / 3-hydroxybutyryl-CoA epimerase: HGK82_22905; 3-hydroxyacyl-CoA dehydrogenase: HGK82_22850, HGK82_24225.
(20) 3-Oxooctanoyl-CoA <=> Hexanoyl-CoA + Acetyl-CoA. Hexanoyl-CoA + Acetyl-CoA <=> CoA + 3-Oxooctanoyl-CoA (R04747, EC 2.3.1.16). Catalysed by acetyl-CoA acyltransferase: HGK82_23000.
(21) Hexanoyl-CoA => trans-Hex-2-enoyl-CoA. Hexanoyl-CoA + FAD <=> trans-Hex-2-enoyl-CoA + FADH2 (R04751, EC 1.3.8.1, 1.3.8.7). Catalysed by butyryl-CoA dehydrogenase: HGK82_18655; acyl-CoA dehydrogenase: HGK82_08655.
(22) trans-Hex-2-enoyl-CoA <=> (S)-Hydroxyhexanoyl-CoA. (S)-Hydroxyhexanoyl-CoA <=> trans-Hex-2-enoyl-CoA + H2O (R04749, EC 4.2.1.17). Catalysed by enoyl-CoA hydratase: HGK82_12405; 3-hydroxyacyl-CoA dehydrogenase / enoyl-CoA hydratase / 3-hydroxybutyryl-CoA epimerase: HGK82_22905.
(23) (S)-Hydroxyhexanoyl-CoA <=> 3-Oxohexanoyl-CoA. (S)-Hydroxyhexanoyl-CoA + NAD+ <=> 3-Oxohexanoyl-CoA + NADH + H+ (R04748, EC 1.1.1.35). Catalysed by 3-hydroxyacyl-CoA dehydrogenase / enoyl-CoA hydratase / 3-hydroxybutyryl-CoA epimerase: HGK82_22905; 3-hydroxyacyl-CoA dehydrogenase: HGK82_22850, HGK82_24225.
(24) 3-Oxohexanoyl-CoA <=> Butanoyl-CoA + Acetyl-CoA. Acetyl-CoA + Butanoyl-CoA <=> CoA + 3-Oxohexanoyl-CoA (R01177, EC 2.3.1.16, 2.3.1.9). Catalysed by acetyl-CoA C-acetyltransferase: HGK82_06820, HGK82_10385, HGK82_18660, HGK82_22910, HGK82_23000.
(25) Butanoyl-CoA => Crotonoyl-CoA. Butanoyl-CoA + FAD <=> FADH2 + Crotonoyl-CoA (R01175, EC 1.3.8.1, 1.3.8.7). Catalysed by butyryl-CoA dehydrogenase: HGK82_18655; acyl-CoA dehydrogenase: HGK82_08655.
(26) Crotonoyl-CoA <=> (S)-3-Hydroxybutanoyl-CoA. (S)-3-Hydroxybutanoyl-CoA <=> Crotonoyl-CoA + H2O (R03026, EC 4.2.1.17). Catalysed by enoyl-CoA hydratase: HGK82_12405; 3-hydroxyacyl-CoA dehydrogenase / enoyl-CoA hydratase / 3-hydroxybutyryl-CoA epimerase: HGK82_22905.
(27) (S)-3-Hydroxybutanoyl-CoA <=> Acetoacetyl-CoA. (S)-3-Hydroxybutanoyl-CoA + NAD+ <=> Acetoacetyl-CoA + NADH + H+ (R01975, EC 1.1.1.35). Catalysed by 3-hydroxyacyl-CoA dehydrogenase / enoyl-CoA hydratase / 3-hydroxybutyryl-CoA epimerase: HGK82_22905; 3-hydroxyacyl-CoA dehydrogenase: HGK82_22850, HGK82_24225.
(28) Acetoacetyl-CoA <=> Acetyl-CoA. 2 Acetyl-CoA <=> CoA + Acetoacetyl-CoA (R00238, EC 2.3.1.16, 2.3.1.9). Catalysed by acetyl-CoA C-acetyltransferase: HGK82_06820, HGK82_10385, HGK82_18660, HGK82_22910, HGK82_23000.

Further reactions
Hexadecanoic acid <=> Palmitoyl-CoA. ATP + Hexadecanoic acid + CoA <=> AMP + Palmitoyl-CoA + Diphosphate (R01280, EC 6.2.1.3). Catalysed by long-chain-fatty-acid---CoA ligase: HGK82_01145.
(S)-3-Hydroxybutanoyl-CoA <=> (R)-3-Hydroxybutanoyl-CoA (R03276, EC 5.1.2.3). Catalysed by 3-hydroxyacyl-CoA dehydrogenase / enoyl-CoA hydratase / 3-hydroxybutyryl-CoA epimerase: HGK82_22905.
Glutaryl-CoA => Crotonoyl-CoA. Glutaryl-CoA + FAD <=> FADH2 + Crotonoyl-CoA + CO2 (R02487, EC 1.3.8.6). Catalysed by glutaryl-CoA dehydrogenase: HGK82_05085.
Primary alcohol <=> Aldehyde. Primary alcohol + NAD+ <=> Aldehyde + NADH + H+ (R00623, EC 1.1.1.1). Catalysed by S-(hydroxymethyl)glutathione dehydrogenase / alcohol dehydrogenase: HGK82_13120; alcohol dehydrogenase, propanol-preferring: adhP (HGK82_00410), HGK82_16510.
Aldehyde <=> Fatty acid. Aldehyde + NAD+ + H2O <=> Fatty acid + NADH + H+ (R00631, EC 1.2.1.3). Catalysed by aldehyde dehydrogenase (NAD+): HGK82_09560, HGK82_17245, HGK82_21380, HGK82_24205.
Oxidized rubredoxin => Reduced rubredoxin. 2 Reduced rubredoxin + NAD+ + H+ <=> 2 Oxidized rubredoxin + NADH (R02000, EC 1.18.1.3). Catalysed by 3-phenylpropionate/trans-cinnamate dioxygenase ferredoxin reductase component: HGK82_21800.

Modules complete in this genome
beta-Oxidation, acyl-CoA synthesis (M00086)
beta-Oxidation (M00087)
